PRMT2: predicted functional interactions
Reactome functional interaction network. Organism: Homo sapiens.

- PRMT2 has a predicted functional interaction (classifier score) with CHEK2 (0.89), CXXC1 (0.89), NCOA6 (0.89), RB1 (0.91), SETD1A (0.92), SETD1B (0.93), SETD5 (0.89), SF1 (0.89).